Primary immunodeficiency - Hyaena hyaena (striped hyena)
KEGG pathway hhv05340
Organism: Hyaena hyaena (striped hyena) (Eukaryotes > Animals > Mammals > Carnivora)
Genes are placed on KEGG's reference pathway by orthology. The organism may not use every step.
Class: Human Diseases > Immune disease

Genes
- ADA (120242612): adenosine deaminase [K01488; EC 3.5.4.4]
- CD40 (120243315): tumor necrosis factor receptor superfamily member 5 [K03160]
- CD40LG (120220140): CD40 ligand [K03161]
- UNG (120219585): uracil-DNA glycosylase [K03648; EC 3.2.2.27]
- IL2RG (120246070): cytokine receptor common subunit gamma isoform X1 [K05070]
- IL7R (120242483): interleukin-7 receptor subunit alpha [K05072]
- TNFRSF13B (120228805): tumor necrosis factor receptor superfamily member 13B [K05150]
- TNFRSF13C (120233452): tumor necrosis factor receptor superfamily member 13C isoform X1 [K05151]
- TAP1 (120238159): antigen peptide transporter 1 [K05653; EC 7.4.2.14]
- TAP2 (120238160): antigen peptide transporter 2 [K05654; EC 7.4.2.14]
- LCK (120232408): tyrosine-protein kinase Lck [K05856; EC 2.7.10.2]
- CD3D (120229959): T-cell surface glycoprotein CD3 delta chain [K06450]
- CD3E (120229941): T-cell surface glycoprotein CD3 epsilon chain [K06451]
- CD4 (120220463): T-cell surface glycoprotein CD4 [K06454]
- CD8A (120245556): T-cell surface glycoprotein CD8 alpha chain isoform X1 [K06458]
- CD8B (120245545): T-cell surface glycoprotein CD8 beta chain isoform X1 [K06459]
- CD19 (120242187): B-lymphocyte antigen CD19 [K06465]
- PTPRC (120220011): receptor-type tyrosine-protein phosphatase C [K06478; EC 3.1.3.48]
- CD79A (120242822): B-cell antigen receptor complex-associated protein alpha chain [K06506]
- IGLL1 (120238850): immunoglobulin lambda-like polypeptide 1 [K06554]
- ICOS (120220587): inducible T-cell costimulator [K06713]
- IKBKG (120226622): NF-kappa-B essential modulator [K07210]
- 120232052: tyrosine-protein kinase ZAP-70 [K07360; EC 2.7.10.2]
- BTK (120220893): tyrosine-protein kinase BTK isoform X1 [K07370; EC 2.7.10.2]
- BLNK (120230555): B-cell linker protein isoform X1 [K07371]
- 120239841: MHC class II transactivator [K08060; EC 2.7.11.1]
- RFX5 (120241296): regulatory factor X 5 [K08061]
- RFXANK (120229249): regulatory factor X-associated ankyrin-containing protein [K08062]
- RFXAP (120246209): regulatory factor X-associated protein [K08063]
- AIRE (120240667): autoimmune regulator [K10603]
- RAG1 (120232543): V(D)J recombination-activating protein 1 [K10628; EC 2.3.2.27]
- DCLRE1C (120236932): protein artemis isoform X1 [K10887; EC 3.1.-.-]
- RAG2 (120232542): recombination-activating protein 2 [K10988]
- AICDA (120222699): activation-induced cytidine deaminase [K10989; EC 3.5.4.38]
- JAK3 (120239234): tyrosine-protein kinase JAK3 [K11218; EC 2.7.10.2]
- ORAI1 (120242940): calcium release-activated calcium channel protein 1 [K16056]
